# Prostate cancer - Apodemus sylvaticus (European woodmouse)
KEGG pathway asyl05215
Organism: Apodemus sylvaticus (European woodmouse) (Eukaryotes > Animals > Mammals > Rodents)
Genes are placed on KEGG's reference pathway by orthology. The organism may not use every step.
Class: Human Diseases > Cancer: specific types

[Interactions and regulation (reference wiring, genes placed by orthology)]
- Cdkn1b has lost its interaction with the complex of Cdk2 + Ccne1/Ccne2.
- The complex of Cdk2 + Ccne1/Ccne2 phosphorylates Rb1.
- Pten has lost its interaction with Phosphatidylinositol-3,4,5-trisphosphate.
- Nkx3-1 has lost its interaction with Akt2/Akt1/Akt3.
- Akt2/Akt1/Akt3 activates Mdm2, Chuk/Ikbkb/Ikbkg and Mtor by phosphorylation.
- Akt2/Akt1/Akt3 inhibits Casp9, Bad, Foxo1, Cdkn1a, Cdkn1b and Gsk3b by phosphorylation.
- Chuk/Ikbkb/Ikbkg phosphorylates Nfkbia.
- Mdm2 inhibits Tp53.
- Gsk3b inhibits Atf4 group (Atf4, Creb1, Creb5, Creb3l3, Creb3l2, Creb3, Creb3l4, Creb3l1) and Ctnnb1 by phosphorylation.
- Atf4 group inhibits Ep300/Crebbp.
- Ep300/Crebbp has lost its interaction with Tp53.
- Ctnnb1 inhibits Ep300/Crebbp.
- Ctnnb1 activates Tcf7 group (Tcf7, Tcf7l1, Tcf7l2, Lef1).
- Tcf7 group induces expression of Ccnd1.
- E2f1/E2f2/E2f3 dissociates from Rb1.
- Egf group (Egf, Pdgfa, Pdgfb, Ins, Pdgfc, Pdgfd, Igf1, Tgfa, 127676302 [INS]) activates Egfr group (Egfr, Fgfr1, Pdgfra, Erbb2, Insrr, Igf1r, Pdgfrb, Fgfr2).
- Egfr group activates Pik3cd group (Pik3cd, Pik3ca, Pik3cb, Pik3r1, Pik3r2, Pik3r3) and Grb2.
- Pik3cd group activates Pdpk1 and Akt2/Akt1/Akt3 via Phosphatidylinositol-3,4,5-trisphosphate.
- Pdpk1 activates Akt2/Akt1/Akt3 by phosphorylation.
- Grb2 activates Sos2/Sos1.
- Sos2/Sos1 activates Hras group (Hras, Kras, Nras, 127681645 [NRAS]).
- Hras group activates Braf group (Braf, Raf1, Araf, 127682052 [BRAF]).
- Braf group activates Map2k1/Map2k2 by phosphorylation.
- Map2k1/Map2k2 activates Mapk1/Mapk3 by phosphorylation.
- Mapk1/Mapk3 acts indirectly on Ar.
- Nfkb1/Rela dissociates from Nfkbia.
- Nfkb1/Rela induces expression of Bcl2.
- Dihydrotestosterone activates the complex of Ar + Hsp90aa1/Hsp90ab1/Hsp90b1.
- The complex of Ar + Hsp90aa1/Hsp90ab1/Hsp90b1 activates Ar.
- Testosterone activates the complex of Ar + Hsp90aa1/Hsp90ab1/Hsp90b1.
- Progesterone/Flutamide/Estradiol-17beta activates the complex of Ar + Hsp90aa1/Hsp90ab1/Hsp90b1.

[Genes]
- Pik3cd (127681686): phosphatidylinositol-4,5-bisphosphate 3-kinase catalytic subunit alpha/beta/delta [K00922; EC 2.7.1.153]
- Pik3ca (127683433): phosphatidylinositol-4,5-bisphosphate 3-kinase catalytic subunit alpha/beta/delta [K00922; EC 2.7.1.153]
- Pik3cb (127689538): phosphatidylinositol-4,5-bisphosphate 3-kinase catalytic subunit alpha/beta/delta [K00922; EC 2.7.1.153]
- Pten (127676691): phosphatidylinositol-3,4,5-trisphosphate 3-phosphatase and dual-specificity protein phosphatase PTEN [K01110; EC 3.1.3.16, 3.1.3.48, 3.1.3.67]
- Plat (127668616): tissue plasminogen activator [K01343; EC 3.4.21.68]
- Plau (127690498): urokinase plasminogen activator [K01348; EC 3.4.21.73]
- 127690200: matrix metalloproteinase-3 (stromelysin 1, progelatinase) [K01394; EC 3.4.24.17]
- Ctnnb1 (127688379): catenin beta 1 [K02105]
- Bad (127691417): Bcl-2-antagonist of cell death [K02158]
- Bcl2 (127697621): apoptosis regulator Bcl-2 [K02161]
- Cdk2 (127670909): (RefSeq) cyclin-dependent kinase 2 isoform X1 [K02206; EC 2.7.11.22]
- Nfkb1 (127682655): nuclear factor NF-kappa-B p105 subunit [K02580]
- Tcf7 (127695303): transcription factor 7 [K02620]
- Pik3r1 (127667050): phosphoinositide-3-kinase regulatory subunit alpha/beta/delta [K02649]
- Pik3r2 (127668454): phosphoinositide-3-kinase regulatory subunit alpha/beta/delta [K02649]
- Pik3r3 (127681120): phosphoinositide-3-kinase regulatory subunit alpha/beta/delta [K02649]
- Hras (127694304): (RefSeq) GTPase HRas isoform X1 [K02833]
- Gsk3b (127666198): (RefSeq) glycogen synthase kinase-3 beta isoform X1 [K03083; EC 2.7.11.26]
- Sos2 (127687277): son of sevenless [K03099]
- Sos1 (127687639): son of sevenless [K03099]
- Hsp90aa1 (127686938): (RefSeq) heat shock protein HSP 90-alpha [K04079]
- Hsp90ab1 (127692136): (RefSeq) heat shock protein HSP 90-beta [K04079]
- Egf (127682699): epidermal growth factor [K04357]
- Pdgfa (127672774): platelet-derived growth factor subunit A [K04359]
- Egfr (127696026): (RefSeq) epidermal growth factor receptor [K04361; EC 2.7.10.1]
- Fgfr1 (127668903): fibroblast growth factor receptor 1 [K04362; EC 2.7.10.1]
- Pdgfra (127696005): platelet-derived growth factor receptor alpha [K04363; EC 2.7.10.1]
- Grb2 (127695574): growth factor receptor-bound protein 2 [K04364]
- Braf (127678509): B-Raf proto-oncogene serine/threonine-protein kinase [K04365; EC 2.7.11.1]
- 127682052: B-Raf proto-oncogene serine/threonine-protein kinase [K04365; EC 2.7.11.1]
- Raf1 (127679072): RAF proto-oncogene serine/threonine-protein kinase [K04366; EC 2.7.11.1]
- Map2k1 (127688925): mitogen-activated protein kinase kinase 1 [K04368; EC 2.7.12.2]
- Map2k2 (127670680): mitogen-activated protein kinase kinase 2 [K04369; EC 2.7.12.2]
- Mapk1 (127665757): (RefSeq) mitogen-activated protein kinase 1 [K04371; EC 2.7.11.24]
- Mapk3 (127696363): (RefSeq) mitogen-activated protein kinase 3 [K04371; EC 2.7.11.24]
- Atf4 (127667893): cyclic AMP-dependent transcription factor ATF-4 [K04374]
- Il1r2 (127692612): interleukin 1 receptor type II [K04387]
- Casp9 (127681580): caspase 9 [K04399; EC 3.4.22.62]
- Tp53 (127694234): (RefSeq) cellular tumor antigen p53 isoform X1 [K04451]
- Akt2 (127672764): RAC serine/threonine-protein kinase [K04456; EC 2.7.11.1]
- Akt1 (127686902): RAC serine/threonine-protein kinase [K04456; EC 2.7.11.1]
- Akt3 (127697194): RAC serine/threonine-protein kinase [K04456; EC 2.7.11.1]
- Chuk (127687060): inhibitor of nuclear factor kappa-B kinase subunit alpha [K04467; EC 2.7.11.10]
- Tcf7l1 (127678793): transcription factor 7-like 1 [K04490]
- Tcf7l2 (127685650): transcription factor 7-like 2 [K04491]
- Lef1 (127682687): lymphoid enhancer-binding factor 1 [K04492]
- Ep300 (127668181): (RefSeq) histone acetyltransferase p300 isoform X1 [K04498; EC 2.3.1.48]
- Crebbp (127695396): (RefSeq) CREB-binding protein isoform X1 [K04498; EC 2.3.1.48]
- Ccnd1 (127693475): G1/S-specific cyclin-D1 [K04503]
- 127676302: insulin [K04526]
- Ins (127678575): insulin [K04526]
- Grm1 (127673678): (RefSeq) metabotropic glutamate receptor 1 isoform X1 [K04603]
- Grm5 (127681427): (RefSeq) metabotropic glutamate receptor 5 isoform X1 [K04604]
- Nfkbia (127687319): NF-kappa-B inhibitor alpha [K04734]
- Rela (127692218): transcription factor p65 [K04735]
- Erbb2 (127694575): (RefSeq) receptor tyrosine-protein kinase erbB-2 [K05083; EC 2.7.10.1]
- Insrr (127683169): insulin receptor-related receptor [K05086; EC 2.7.10.1]
- Igf1r (127667679): insulin-like growth factor 1 receptor [K05087; EC 2.7.10.1]
- Pdgfrb (127663737): platelet-derived growth factor receptor beta [K05089; EC 2.7.10.1]
- Fgfr2 (127695260): fibroblast growth factor receptor 2 [K05093; EC 2.7.10.1]
- Pdgfc (127683235): platelet derived growth factor C/D [K05450]
- Pdgfd (127689462): platelet derived growth factor C/D [K05450]
- Igf1 (127670511): insulin-like growth factor 1 [K05459]
- Creb1 (127693011): cyclic AMP-responsive element-binding protein 1 [K05870]
- Pdpk1 (127695076): 3-phosphoinositide dependent protein kinase-1 [K06276; EC 2.7.11.1]
- Rb1 (127691307): retinoblastoma-associated protein [K06618]
- E2f3 (127664494): transcription factor E2F3 [K06620]
- Cdkn1b (127679333): cyclin-dependent kinase inhibitor 1B [K06624]
- Cdkn1a (127669855): cyclin-dependent kinase inhibitor 1A [K06625]
- Ccne1 (127670790): (RefSeq) G1/S-specific cyclin-E1 [K06626]
- Ccne2 (127680543): (RefSeq) G1/S-specific cyclin-E2 isoform X1 [K06626]
- Mdm2 (127671271): E3 ubiquitin-protein ligase Mdm2 [K06643; EC 2.3.2.27]
- Foxo1 (127683360): forkhead box protein O1 [K07201]
- Mtor (127681663): serine/threonine-protein kinase mTOR [K07203; EC 2.7.11.1]
- Ikbkb (127668811): inhibitor of nuclear factor kappa-B kinase subunit beta [K07209; EC 2.7.11.10]
- Ikbkg (127675793): inhibitor of nuclear factor kappa-B kinase subunit gamma [K07210]
- Kras (127679399): (RefSeq) GTPase KRas isoform X1 [K07827]
- 127681645: LOW QUALITY PROTEIN: GTPase NRas-like [K07828]
- Nras (127682882): (RefSeq) GTPase NRas [K07828]
- Ar (127675017): androgen receptor [K08557]
- Tgfa (127678044): transforming growth factor, alpha [K08774]
- Araf (127674830): A-Raf proto-oncogene serine/threonine-protein kinase [K08845; EC 2.7.11.1]
- Creb5 (127678636): cyclic AMP-responsive element-binding protein 5 [K09047]
- Creb3l3 (127670911): cyclic AMP-responsive element-binding protein 3 [K09048]
- Creb3l2 (127678477): cyclic AMP-responsive element-binding protein 3 [K09048]
- Creb3 (127680718): cyclic AMP-responsive element-binding protein 3 [K09048]
- Creb3l4 (127682294): cyclic AMP-responsive element-binding protein 3 [K09048]
- Creb3l1 (127685629): cyclic AMP-responsive element-binding protein 3 [K09048]
- Zeb1 (127665246): zinc finger homeobox protein 1 [K09299]
- Nkx3-1 (127690661): homeobox protein Nkx-3.1 [K09348]
- E2f2 (127681484): transcription factor E2F2 [K09389]
- Erg (127665925): transcriptional regulator ERG [K09435]
- Hsp90b1 (127671125): heat shock protein 90kDa beta [K09487]
- Tmprss2 (127665871): transmembrane protease serine 2 [K09633; EC 3.4.21.122]
- Srd5a2 (127686741): 3-oxo-5-alpha-steroid 4-dehydrogenase 2 [K12344; EC 1.3.1.22]
- Folr2 (127664623): (RefSeq) folate receptor beta isoform X1 [K13649]
- 127681278: folate receptor alpha [K13649]
- 127681529: glutamate carboxypeptidase II (folate hydrolase 1) [K14592; EC 3.4.17.21]
- Slc19a1 (127669785): solute carrier family 19 (folate transporter), member 1 [K14609]
- Slc46a1 (127694223): MFS transporter, PCFT/HCP family, solute carrier family 46 (folate transporter), member 1 [K14613]
- Etv5 (127665967): ets translocation variant 5 [K15593]
- Spint1 (127685754): Kunitz-type protease inhibitor 1 [K15619]
- Pdgfb (127667700): platelet-derived growth factor subunit B [K17386]
- E2f1 (127686109): transcription factor E2F1 [K17454]
